Target: Ccdc91
Organism: Mus musculus (translated from human by orthology)
Identifier: Q9D8L5
Protein name: Coiled-coil domain-containing protein 91

Regulation collected from pathway and interaction resources:
1. Myc (Myc proto-oncogene protein) inhibits Ccdc91 [SPIKE; PMID 17093053]
2. Foxp3 (Forkhead box protein P3) regulates transcription of Ccdc91 [HTRIdb; PMID 20554955]
3. Binding partners, no direction known: Ccdc91 [HINT, HPRD; PMID 17596511, 12808037]; Ewsr1 [HPRD, SPIKE; PMID 16189514, 17145710]; Gga1 [BioGRID, HINT, HPRD, Lit-BM-17; PMID 12808037, 12858163, 17596511, 33961781]; Tesc [HPRD, SPIKE; PMID 16189514, 17145710]